Oxidative phosphorylation - Actinoalloteichus sp. GBA129-24
KEGG pathway acti00190
Organism: Actinoalloteichus sp. GBA129-24 (Prokaryotes > Bacteria > Actinomycetota > Actinoalloteichus)
Genes are placed on KEGG's reference pathway by orthology. The organism may not use every step.
Class: Metabolism > Energy metabolism

## Reactions
- Succinate + Quinone => Fumarate + Hydroquinone. Quinone + Succinate <=> Hydroquinone + Fumarate (R02164, EC 1.3.5.1). Catalysed by succinate dehydrogenase flavoprotein subunit: UA75_28050; succinate dehydrogenase iron-sulfur subunit: UA75_28055; succinate dehydrogenase cytochrome b subunit: UA75_28040; succinate dehydrogenase membrane anchor subunit: UA75_28045.
- Ubiquinone + NADH + H+ => Ubiquinol + NAD+. Ubiquinone + NADH + H+ + 4 H+ <=> Ubiquinol + NAD+ + 4 H+ (R11945, EC 7.1.1.2). Catalysed by NADH-quinone oxidoreductase subunit A: UA75_02565; NADH-quinone oxidoreductase subunit B: UA75_02570; NADH-quinone oxidoreductase subunit C: UA75_02575; NADH-quinone oxidoreductase subunit D: UA75_02580; NADH-quinone oxidoreductase subunit E: UA75_02585; NADH-quinone oxidoreductase subunit F: UA75_02590; NADH-quinone oxidoreductase subunit G: UA75_02595; NADH-quinone oxidoreductase subunit H: UA75_02600; NADH-quinone oxidoreductase subunit I: UA75_02605; NADH-quinone oxidoreductase subunit J: UA75_02610; NADH-quinone oxidoreductase subunit K: UA75_02615; NADH-quinone oxidoreductase subunit L: UA75_02620; NADH-quinone oxidoreductase subunit M: UA75_02625; NADH-quinone oxidoreductase subunit N: UA75_02630.

## Other genes on the map
- UA75_03645: NADH dehydrogenase, FAD-containing subunit [K03885; EC 1.6.5.9]
- UA75_03900: NADH dehydrogenase, FAD-containing subunit [K03885; EC 1.6.5.9]
- UA75_06940: NADH dehydrogenase, FAD-containing subunit [K03885; EC 1.6.5.9]
- UA75_09885: NADH dehydrogenase, FAD-containing subunit [K03885; EC 1.6.5.9]
- UA75_25490: Rieske Fe-S protein [K03890; EC 7.1.1.8]
- UA75_25485: cytochrome b subunit of the bc complex [K03891; EC 7.1.1.8]
- UA75_25495: cytochrome c, mono- and diheme variants family [K03889; EC 7.1.1.8]
- UA75_12505: protoheme IX farnesyltransferase [K02257; EC 2.5.1.141]
- UA75_25520: Cytochrome c oxidase subunit IV [K27109; EC 7.1.1.9]
- UA75_25500: heme/copper-type cytochrome/quinol oxidase, subunit 3 [K02276; EC 7.1.1.9]
- UA75_06150: cytochrome c oxidase, subunit I [K02274; EC 7.1.1.9]
- UA75_25525: cytochrome c oxidase, subunit II [K02275; EC 7.1.1.9]
- UA75_12575: cytochrome oxidase assembly [K02259; EC 1.17.99.9]
- UA75_00550: cytochrome bd-type quinol oxidase, subunit 1 [K00425; EC 7.1.1.7]
- UA75_23795: cytochrome bd-type quinol oxidase, subunit 1 [K00425; EC 7.1.1.7]
- UA75_00555: cytochrome d oxidase cyd, subunit II [K00426; EC 7.1.1.7]
- UA75_23800: cytochrome bd-type quinol oxidase, subunit 2 [K00426; EC 7.1.1.7]
- UA75_13930: PKD domain protein,CBM6-containing protein [K08738]
- UA75_21160: glucose/sorbosone dehydrogenase [K08738]
- UA75_07050: ATP synthase F1 subcomplex alpha subunit [K02111; EC 7.1.2.2, 7.2.2.1]
- UA75_07060: ATP synthase, F1 beta subunit [K02112; EC 7.1.2.2, 7.2.2.1]
- UA75_07055: ATP synthase, F1 gamma subunit [K02115]
- UA75_07045: ATP synthase F1 subcomplex delta subunit [K02113]
- UA75_07075: ATP synthase, F1 epsilon subunit [K02114]
- UA75_07030: F0F1-type ATP synthase, alpha subunit [K02108]
- UA75_07040: ATP synthase, F0 subunit b [K02109]
- UA75_07035: ATP synthase, F0 subunit c [K02110]
- UA75_01505: inorganic pyrophosphatase [K01507; EC 3.6.1.1]
- UA75_15705: Inorganic pyrophosphatase [K01507; EC 3.6.1.1]
- UA75_26410: polyphosphate kinase 1 [K00937; EC 2.7.4.1]

## Modules complete in this genome
- NADH:quinone oxidoreductase, prokaryotes (M00144)
- Succinate dehydrogenase, prokaryotes (M00149)
- Cytochrome bc1 complex respiratory unit (M00151)
- Cytochrome c oxidase, prokaryotes (M00155)
- F-type ATPase, prokaryotes and chloroplasts (M00157)
